Organism: Leifsonia soli. Proteins placed by automatic annotation (unreviewed entries).

Sub-pathway: thiamine diphosphate from thiamine phosphate
Step 1 of 1: thiamine-phosphate kinase (EC 2.7.4.16). Genes: thiL (BJ963_000700, A0A852SWU8)
  thiamine phosphate + ATP = thiamine diphosphate + ADP [RHEA:15913]

Pathway: thiamine diphosphate biosynthesis (cofactor biosynthesis) in Leifsonia soli.
